Protein modification > glycosylation > N-linked glycosylation > DPMS dolichol-phosphate-mannose synthase complex > catalytic component DPMS1
Vaccinium macrocarpon, MapMan bin assignment (PLAZA 5.0)

Identifier: 18.1.1.2.1
Parent bin: Protein modification > glycosylation > N-linked glycosylation > DPMS dolichol-phosphate-mannose synthase complex

Genes assigned to this bin (2):
- vmacro17869
- vmacro04405
